EMBL GEMs Actinopolyspora mortivallis DSM 44261 HS 1: Murein Biosynthesis
Organism: Actinopolyspora mortivallis DSM 44261 HS 1
9 reactions and 4 genes.
The model file names no subsystems; reactions are grouped by the subsystem or pathway that their identifiers have in BiGG, VMH, KEGG or MetaCyc, so a group may be only a fragment of its pathway.

- H2O + Two linked disacharide pentapeptide and tripeptide murein units (uncrosslinked, middle of chain) => D-Alanine + Two linked disacharide tetrapeptide and tripeptide murein units (uncrosslinked, middle of chain) in the periplasm. Murein D,D-carboxypeptidase (murein5p3p) (periplasm) (EC 3.4.16.4), encoded by WP_019854666.1 or WP_019855835.1.
- H2O + Two linked disacharide tetrapeptide and tripeptide murein units (uncrosslinked, middle of chain) => D-Alanine + Two linked disacharide tripeptide murein units (uncrosslinked, middle of chain) in the periplasm. Murein L,D-carboxypeptidase (murein4p3p) (periplasm) (EC 3.4.17.13), no gene assigned.
- 2 Undecaprenyl-diphospho-N-acetylmuramoyl-(N-acetylglucosamine)-L-ala-D-glu-meso-2,6-diaminopimeloyl-D-ala-D-ala [cytosol] => 2 H+ [cytosol] + 2 Undecaprenyl diphosphate [cytosol] + Two linked disacharide pentapeptide murein units (uncrosslinked, middle of chain) [periplasm]. Murein polymerizing transglycosylase, encoded by WP_019855268.1.
- Two linked disacharide pentapeptide murein units (uncrosslinked, middle of chain) => D-Alanine + Two disacharide linked murein units, pentapeptide crosslinked tetrapeptide (A2pm->D-ala) (middle of chain) in the periplasm. Murein crosslinking transpeptidase 1A:(A2pm->D-ala) (periplasm), encoded by WP_026449375.1.
- H2O + Two disacharide linked murein units, pentapeptide crosslinked tetrapeptide (A2pm->D-ala) (middle of chain) => D-Alanine + Two disacharide linked murein units, tetrapeptide corsslinked tetrapeptide (A2pm->D-ala) (middle of chain) in the periplasm. Murein D,D-carboxypeptidase (murein5px4p) (periplasm) (EC 3.4.16.4), encoded by WP_019854666.1 or WP_019855835.1.
- Two linked disacharide pentapeptide murein units (uncrosslinked, middle of chain) => D-Alanyl-D-alanine + Two disacharide linked murein units, pentapeptide corsslinked tripeptide (A2pm->A2pm) (middle of chain) in the periplasm. Murein crosslinking transpeptidase 1B:(A2pm->A2pm) (periplasm), encoded by WP_026449375.1.
- H2O + Two linked disacharide pentapeptide murein units (uncrosslinked, middle of chain) => D-Alanine + Two linked disacharide pentapeptide and tetrapeptide murein units (uncrosslinked, middle of chain) in the periplasm. Murein D,D-carboxypeptidase (murein5p5p) (periplasm) (EC 3.4.16.4), encoded by WP_019854666.1 or WP_019855835.1.
- H2O + Two linked disacharide pentapeptide and tetrapeptide murein units (uncrosslinked, middle of chain) => D-Alanine + Two linked disacharide tetrapeptide murein units (uncrosslinked, middle of chain) in the periplasm. Murein D,D-carboxypeptidase (murein5p4p) (periplasm) (EC 3.4.16.4), encoded by WP_019854666.1 or WP_019855835.1.
- H2O + Two linked disacharide tetrapeptide murein units (uncrosslinked, middle of chain) => D-Alanine + Two linked disacharide tetrapeptide and tripeptide murein units (uncrosslinked, middle of chain) in the periplasm. Murein L,D-carboxypeptidase (murein4p4p) (periplasm) (EC 3.4.17.13), no gene assigned.